A KEGG organism pathway
Organism: Ahrensia marina (Prokaryotes > Bacteria > Alphaproteobacteria > Ahrensia)
Derived from the reference map by orthology, which does not show that the pathway is active here.

Reaction sequence 1
1. (S)-Malate <=> Pyruvate + CO2. (S)-Malate + NADP+ <=> Pyruvate + CO2 + NADPH + H+ (R00216, EC 1.1.1.40). Catalysed by malate dehydrogenase (oxaloacetate-decarboxylating)(NADP+): ABWH92_03715, ABWH92_15755.
2. Pyruvate => Phosphoenolpyruvate. ATP + Pyruvate + Orthophosphate <=> AMP + Phosphoenolpyruvate + Diphosphate (R00206, EC 2.7.9.1). Catalysed by pyruvate, orthophosphate dikinase: ppdK (ABWH92_00385).

Reaction sequence 2 (genes listed for only part of it)
1. CO2 + D-Ribulose 1,5-bisphosphate => 3-Phospho-D-glycerate. Reaction R00024. No gene is listed for this step.
2. 3-Phospho-D-glycerate => 3-Phospho-D-glyceroyl phosphate. Reaction R01512. No gene is listed for this step.
3. 3-Phospho-D-glyceroyl phosphate => D-Glyceraldehyde 3-phosphate. D-Glyceraldehyde 3-phosphate + Orthophosphate + NAD+ <=> 3-Phospho-D-glyceroyl phosphate + NADH + H+ (R01061, EC 1.2.1.12). Catalysed by glyceraldehyde 3-phosphate dehydrogenase (phosphorylating): ABWH92_01450, gap (ABWH92_08035).
4. D-Glyceraldehyde 3-phosphate <=> Glycerone phosphate (R01015, EC 5.3.1.1). Catalysed by triosephosphate isomerase (TIM): tpiA (ABWH92_13540).
5. D-Glyceraldehyde 3-phosphate + Glycerone phosphate => D-Fructose 1,6-bisphosphate. D-Fructose 1,6-bisphosphate <=> Glycerone phosphate + D-Glyceraldehyde 3-phosphate (R01068, EC 4.1.2.13). Catalysed by fructose-bisphosphate aldolase, class I: ABWH92_08020; fructose-bisphosphate aldolase, class II: ABWH92_18320.
6. D-Fructose 1,6-bisphosphate => D-Fructose 6-phosphate. D-Fructose 1,6-bisphosphate + H2O <=> D-Fructose 6-phosphate + Orthophosphate (R00762, EC 3.1.3.11). Catalysed by fructose-1,6-bisphosphatase I: ABWH92_17130; fructose-1,6-bisphosphatase II / sedoheptulose-1,7-bisphosphatase: glpX (ABWH92_15695).
7. D-Fructose 6-phosphate + D-Glyceraldehyde 3-phosphate <=> D-Erythrose 4-phosphate + D-Xylulose 5-phosphate (R01067, EC 2.2.1.1). Catalysed by transketolase: tkt (ABWH92_08040), ABWH92_18395, ABWH92_18400.
8. D-Erythrose 4-phosphate + Glycerone phosphate => Sedoheptulose 1,7-bisphosphate. Sedoheptulose 1,7-bisphosphate <=> Glycerone phosphate + D-Erythrose 4-phosphate (R01829, EC 4.1.2.13). Catalysed by fructose-bisphosphate aldolase, class I: ABWH92_08020; fructose-bisphosphate aldolase, class II: ABWH92_18320.
9. From the product of step 7: D-Erythrose 4-phosphate + D-Fructose 6-phosphate => Sedoheptulose 7-phosphate + D-Glyceraldehyde 3-phosphate. Sedoheptulose 7-phosphate + D-Glyceraldehyde 3-phosphate <=> D-Erythrose 4-phosphate + D-Fructose 6-phosphate (R08575, EC 2.2.1.2). Catalysed by transaldolase: fsa (ABWH92_07160).
10. From the product of step 8: Sedoheptulose 1,7-bisphosphate => Sedoheptulose 7-phosphate. Sedoheptulose 1,7-bisphosphate + H2O <=> Sedoheptulose 7-phosphate + Orthophosphate (R01845, EC 3.1.3.11, 3.1.3.37). Catalysed by fructose-1,6-bisphosphatase II / sedoheptulose-1,7-bisphosphatase: glpX.
11. Sedoheptulose 7-phosphate + D-Glyceraldehyde 3-phosphate <=> D-Ribose 5-phosphate + D-Xylulose 5-phosphate (R01641, EC 2.2.1.1). Catalysed by transketolase: tkt, ABWH92_18395, ABWH92_18400.
12. D-Ribose 5-phosphate <=> D-Ribulose 5-phosphate (R01056, EC 5.3.1.6). Catalysed by ribose 5-phosphate isomerase A: rpiA (ABWH92_16360).
13. From the product of step 11: D-Xylulose 5-phosphate => D-Ribulose 5-phosphate. D-Ribulose 5-phosphate <=> D-Xylulose 5-phosphate (R01529, EC 5.1.3.1). Catalysed by ribulose-phosphate 3-epimerase: rpe (ABWH92_11700).
14. D-Ribulose 5-phosphate => D-Ribulose 1,5-bisphosphate. Reaction R01523. No gene is listed for this step.

Further reactions
- Oxaloacetate => (S)-Malate. (S)-Malate + NAD+ <=> Oxaloacetate + NADH + H+ (R00342, EC 1.1.1.37). Catalysed by malate dehydrogenase: mdh (ABWH92_07030).
- Oxaloacetate => Phosphoenolpyruvate. ATP + Oxaloacetate <=> ADP + Phosphoenolpyruvate + CO2 (R00341, EC 4.1.1.49). Catalysed by phosphoenolpyruvate carboxykinase (ATP): ABWH92_01810.

Name of this pathway: Carbon fixation in photosynthetic organisms - Ahrensia marina
KEGG pathway amax00710
Class: Metabolism > Energy metabolism

Modules complete in this genome
- CAM (Crassulacean acid metabolism), light (M00169)
